Glycerol degradation via glycerol kinase pathway in Acetivibrio ethanolgignens

Class: Polyol metabolism. Proteins placed by automatic annotation (unreviewed entries).

Sub-pathway: sn-glycerol 3-phosphate from glycerol
Step 1 of 1: glycerol kinase (EC 2.7.1.30). Genes: glpK (ASU35_13180, A0A0V8QCS6)
  glycerol + ATP = sn-glycerol 3-phosphate + ADP + H(+) [RHEA:21644]
